# Naphthalene degradation - Microbacterium testaceum
KEGG pathway mts00626
Organism: Microbacterium testaceum (Prokaryotes > Bacteria > Actinomycetota > Microbacterium)
Derived from the reference map by orthology, which does not show that the pathway is active here.
Class: Metabolism > Xenobiotics biodegradation and metabolism

Reactions
- 1-Hydroxymethylnaphthalene => 1-Naphthaldehyde. 1-Hydroxymethylnaphthalene + NAD+ <=> 1-Naphthaldehyde + NADH + H+ (R06917, EC 1.1.1.1). Catalysed by alcohol dehydrogenase, propanol-preferring: MTES_1527.
- (2-Naphthyl)methanol => 2-Naphthaldehyde. (2-Naphthyl)methanol + NAD+ <=> 2-Naphthaldehyde + NADH + H+ (R06927, EC 1.1.1.1). Catalysed by alcohol dehydrogenase, propanol-preferring: MTES_1527.
